# Nicotinate and nicotinamide metabolism - Mucilaginibacter celer
KEGG pathway muh00760
Organism: Mucilaginibacter celer (Prokaryotes > Bacteria > Bacteroidota > Mucilaginibacter)
Projected from a reference pathway through KEGG orthologs, so not all of it need apply to this organism.
Class: Metabolism > Metabolism of cofactors and vitamins

NAD biosynthesis, aspartate => quinolinate => NAD (module M00115, complete in this genome):
(1) L-Aspartate => Iminoaspartate. L-Aspartate + Oxygen <=> Iminoaspartate + Hydrogen peroxide (R00481, EC 1.4.3.16). Catalysed by L-aspartate oxidase: HYN43_024060.
(2) Iminoaspartate => Quinolinate. Quinolinate + 2 H2O + Orthophosphate <=> Iminoaspartate + Glycerone phosphate (R04292, EC 2.5.1.72). Catalysed by quinolinate synthase: nadA (HYN43_024065).
(3) Quinolinate => Nicotinate D-ribonucleotide. Nicotinate D-ribonucleotide + Diphosphate + CO2 <=> Quinolinate + 5-Phospho-alpha-D-ribose 1-diphosphate (R03348, EC 2.4.2.19). Catalysed by nicotinate-nucleotide pyrophosphorylase (carboxylating): nadC (HYN43_017605).
(4) Nicotinate D-ribonucleotide <=> Deamino-NAD+. ATP + Nicotinate D-ribonucleotide <=> Diphosphate + Deamino-NAD+ (R03005, EC 2.7.7.1, 2.7.7.18). Catalysed by nicotinate-nucleotide adenylyltransferase: HYN43_025580; HTH-type transcriptional regulator, transcriptional repressor of NAD biosynthesis genes: HYN43_011180; bifunctional NMN adenylyltransferase/nudix hydrolase: HYN43_004410.
(5) Deamino-NAD+ => NAD+. ATP + Deamino-NAD+ + L-Glutamine + H2O <=> AMP + Diphosphate + NAD+ + L-Glutamate (R00257, EC 6.3.5.1). Catalysed by NAD+ synthase (glutamine-hydrolysing): HYN43_027630.

Further reactions:
* Succinate semialdehyde => Succinate. Succinate semialdehyde + NAD+ + H2O <=> Succinate + NADH + H+ (R00713, EC 1.2.1.16). Catalysed by succinate-semialdehyde dehydrogenase / glutarate-semialdehyde dehydrogenase: HYN43_003870, HYN43_015985.
* Succinate semialdehyde => Succinate. Succinate semialdehyde + NADP+ + H2O <=> Succinate + NADPH + H+ (R00714, EC 1.2.1.16, 1.2.1.79). Catalysed by succinate-semialdehyde dehydrogenase / glutarate-semialdehyde dehydrogenase: HYN43_003870, HYN43_015985.
* Nicotinate D-ribonucleotide => Nicotinate D-ribonucleoside. Nicotinate D-ribonucleotide + H2O <=> Nicotinate D-ribonucleoside + Orthophosphate (R03346, EC 3.1.3.5). Catalysed by 5'-nucleotidase: HYN43_009920; 5'/3'-nucleotidase: surE (HYN43_021905).
* Nicotinate D-ribonucleoside <=> Nicotinate. Nicotinate D-ribonucleoside + Orthophosphate <=> Nicotinate + alpha-D-Ribose 1-phosphate + H+ (R02295, EC 2.4.2.1). Catalysed by purine-nucleoside phosphorylase: HYN43_028415.
* Nicotinamide D-ribonucleotide <=> NAD+. ATP + Nicotinamide D-ribonucleotide <=> Diphosphate + NAD+ (R00137, EC 2.7.7.1, 2.7.7.18). Catalysed by nicotinate-nucleotide adenylyltransferase: HYN43_025580; HTH-type transcriptional regulator, transcriptional repressor of NAD biosynthesis genes: HYN43_011180; bifunctional NMN adenylyltransferase/nudix hydrolase: HYN43_004410.
* NAD+ => NADP+. ATP + NAD+ <=> ADP + NADP+ (R00104, EC 2.7.1.23). Catalysed by NAD+ kinase: HYN43_017780.
* NAD+ => Nicotinamide. NAD+ + Histone N6-acetyl-L-lysine + H2O <=> Nicotinamide + Histone-L-lysine + O-Acetyl-ADP-ribose + H+ (R10633, EC 2.3.1.286). Catalysed by NAD-dependent protein deacetylase/lipoamidase: HYN43_009440.
* NAD+ => Nicotinamide. NAD+ + Protein N6-acetyl-L-lysine + H2O <=> Nicotinamide + Protein lysine + O-Acetyl-ADP-ribose + H+ (R10634, EC 2.3.1.286). Catalysed by NAD-dependent protein deacetylase/lipoamidase: HYN43_009440.
* Nicotinamide D-ribonucleotide <=> Nicotinamide. Nicotinamide D-ribonucleotide + Diphosphate <=> Nicotinamide + 5-Phospho-alpha-D-ribose 1-diphosphate (R01271, EC 2.4.2.12). Catalysed by nicotinamide phosphoribosyltransferase: HYN43_004400.
* Nicotinamide D-ribonucleotide => Nicotinamide-beta-riboside. Nicotinamide D-ribonucleotide + H2O <=> Nicotinamide-beta-riboside + Orthophosphate (R02323, EC 3.1.3.5). Catalysed by 5'-nucleotidase: HYN43_009920; 5'/3'-nucleotidase: surE.
* Nicotinamide-beta-riboside <=> Nicotinamide. Nicotinamide-beta-riboside + Orthophosphate <=> Nicotinamide + alpha-D-Ribose 1-phosphate (R02294, EC 2.4.2.1). Catalysed by purine-nucleoside phosphorylase: HYN43_028415.
* Nicotinamide-beta-riboside => Nicotinamide D-ribonucleotide. ATP + Nicotinamide-beta-riboside <=> ADP + Nicotinamide D-ribonucleotide (R02324, EC 2.7.1.22). Catalysed by HTH-type transcriptional regulator, transcriptional repressor of NAD biosynthesis genes: HYN43_011180.

Modules complete in this genome:
* NAD biosynthesis, aspartate => quinolinate => NAD (M00115)
